Integration of energy metabolism

Organism: Dictyostelium discoideum
Source: Reactome R-DDI-163685; GO: regulation of generation of precursor metabolites and energy (GO:0043467)

Inferred computationally, by protein orthology, from the curated human pathway; names of forms and residue numbers follow that pathway's proteins.

Evidence (PubMed): 15509864, 12721358, 12626323, 12684532

Part of: Metabolism
Contains the pathways:
- Glucagon signaling in metabolic regulation
- Regulation of insulin secretion
- AMPK inhibits chREBP transcriptional activation activity
- Insulin effects increased synthesis of Xylulose-5-Phosphate

Genes (sub-pathways included) (53): DDB_G0277773, DDB_G0288795, gbqA, gefA, gefAA, gefB, gefBB, gefC, gefD, gefE, gefF, gefG, gefH, gefI, gefJ, gefK, gefL, gefM, gefO, gefP, gefQ, gefR, gefS, gefV, gefW, gefY, gpaA, gpaB, gpaC, gpaD, gpaE, gpaF, gpaG, gpaH, gpaJ, gpaK, gpaL, iplA, lmpA, lmpB, lmpC, pkaC, pkaD, pkaR, pkbA, pkgD, plc, prkab, prkag, rapA, snfA, symA, tal